# Cell wall organisation > cutin and suberin > cuticular lipid formation > alkane-forming pathway > CER1-CER3 alkane-forming complex > electron supply module > electron shuttle hemoprotein (Cyt-b5)

Organism: Oryza alta
Source: MapMan bin assignment (PLAZA 5.0)

Genes assigned to this bin (11):
GWHGAZTO014224, GWHGAZTO019797, GWHGAZTO059460, GWHGAZTO007153, GWHGAZTO061716, GWHGAZTO081448, GWHGAZTO071459, GWHGAZTO032393, GWHGAZTO076633, GWHGAZTO065982, GWHGAZTO009401

Identifier: 21.9.1.7.1.3.2
Parent bin: Cell wall organisation > cutin and suberin > cuticular lipid formation > alkane-forming pathway > CER1-CER3 alkane-forming complex > electron supply module
